A KEGG organism pathway
Organism: Thermococcus onnurineus (Prokaryotes > Archaea > Methanobacteriota > Thermococcus)
Genes are placed on KEGG's reference pathway by orthology. The organism may not use every step.

Genes:
- TON_0996: endonuclease III [K10773; EC 3.2.2.-, 4.2.99.18]
- TON_0826: proliferating cell nuclear antigen (PCNA) [K04802]
- TON_1099: flap structure-specific endonuclease [K04799; EC 3.1.-.-]
- TON_1515: thermostable DNA ligase [K10747; EC 6.5.1.1, 6.5.1.6, 6.5.1.7]
- TON_1055: 3-methyladenine DNA glycosylase [K01247; EC 3.2.2.21]
- TON_0680: Uracil-DNA glycosylase [K21929; EC 3.2.2.27]
- TON_1518: Uracil-DNA glycosylase [K21929; EC 3.2.2.27]
- TON_1961: endonuclease IV [K01151; EC 3.1.21.2]
- TON_0518: ssDNA-specific exonuclease [K07462; EC 3.1.-.-]

The pathway described above: Base excision repair - Thermococcus onnurineus
KEGG pathway ton03410
Class: Genetic Information Processing > Replication and repair

Base excision repair (BER) is the predominant DNA damage repair pathway for the processing of small base lesions, derived from oxidation and alkylation damages. BER is normally defined as DNA repair initiated by lesion-specific DNA glycosylases and completed by either of the two sub-pathways: short-patch BER where only one nucleotide is replaced and long-patch BER where 2-13 nucleotides are replaced. Each sub-pathway of BER relies on the formation of protein complexes that assemble at the site of the DNA lesion and facilitate repair in a coordinated fashion. This process of complex formation appears to provide an increase in specificity and efficiency to the BER pathway, thereby facilitating the maintenance of genome integrity by preventing the accumulation of highly toxic repair intermediates.
